Organism: Arenibacter algicola SMS7, genome GCF_002234495.1 (Bacteroidota); 7 of 9 orthologous groups of one pathway present.

- NadB, Aspartate oxidase (COG0029; EC 1.4.3.16): AREALGSMS7_RS13035 (WP_093978691.1, 529 aa)
- NadA, Quinolinate synthase (COG0379; EC 2.5.1.72): AREALGSMS7_RS13040 (WP_093978692.1, 308 aa)
- NadC, Nicotinate-nucleotide pyrophosphorylase (COG0157; EC 2.4.2.19): AREALGSMS7_RS23060 (WP_093980230.1, 285 aa)
- NadD, Nicotinate mononucleotide adenylyltransferase (COG1057; EC 2.7.7.18): AREALGSMS7_RS07720 (WP_093977892.1, 195 aa)
- NadE, NAD+ synthase (COG0171; EC 6.3.1.5): AREALGSMS7_RS12140 (WP_093978552.1, 262 aa)
- PncC, Nicotinamide mononucleotide deamidase (COG1546; EC 3.5.1.42): AREALGSMS7_RS24230 (WP_093980391.1, 415 aa)
- NadR3, Ribosylnicotinamide kinase (COG3172; EC 2.7.1.22): AREALGSMS7_RS04435 (WP_093977401.1, 187 aa)
Not found in this genome: PncB (COG1488), NadR (COG1056)

Pathway or system: NAD biosynthesis.
